Protein ubiquitination in Venturia inaequalis

Class: Protein modification. Proteins placed by automatic annotation (unreviewed entries).

Other members. Genes: EG327_011492 (A0A8H3UBJ3), EG327_001275 (A0A8H3UFG8), EG327_004686 (A0A8H3ULP1), EG327_002501 (A0A8H3VGA9), EG327_002927 (A0A8H3VLZ2), EG327_008461 (A0A8H3VRA1), EG327_009208 (A0A8H3VSX7), EG327_002616 (A0A8H3YMR5), EG327_008403 (A0A8H3YT44), EG327_005856 (A0A8H3ZBU3), EG327_011354 (A0A8H3ZGW6), EG327_006617 (A0A8H3ZH22)
